# Araip.PF1MQ targets

Organism: Arachis ipaensis
Source: PlantRegMap
Method: promoter scan with the factor's binding motif, no further support

Genes with the motif in their promoter (259):
Araip.X5VY1, Araip.C3CAW, Araip.EMV9L, Araip.Q9692, Araip.J48N3, Araip.A1J22, Araip.0Z98X, Araip.TQ73A, Araip.TZ5XP, Araip.DDJ8Y, Araip.CR09E, Araip.UA42P, Araip.0G8MF, Araip.VM8UD, Araip.PF1GL, Araip.CNB34, Araip.XVZ76, Araip.QC3D1, Araip.MH2YC, Araip.K7Y13, Araip.H0SLK, Araip.4F069, Araip.G5W9D, Araip.0RH92, Araip.ZL8H3,
Araip.SV2QM, Araip.56IUG, Araip.W1KJ8, Araip.K9JF0, Araip.4CX8Z, Araip.Q2QGM, Araip.WA4G7, Araip.GJI86, Araip.30QVU, Araip.PET3Z, Araip.S5AF2, Araip.RX5DE, Araip.9U2F4, Araip.CW5YA, Araip.E29R3, Araip.YRU9W, Araip.F0GMW, Araip.DQ97E, Araip.4S7ZN, Araip.TL7VJ, Araip.Q6SEN, Araip.38ZUN, Araip.1MF4B, Araip.K7MD7, Araip.30DEX,
Araip.Y6Y6Q, Araip.S94FA, Araip.04I07, Araip.7GN10, Araip.P6FJT, Araip.DYY70, Araip.JPK9F, Araip.W0MSX, Araip.E3XBC, Araip.M5GPU, Araip.Z1VRT, Araip.IYY5C, Araip.6NP7W, Araip.M8J1I, Araip.3VS2Z, Araip.5RC69, Araip.1KL0I, Araip.HIT06, Araip.T2HWD, Araip.EI0W5, Araip.H7M0V, Araip.8RX31, Araip.V2JE9, Araip.1UW0G, Araip.5W87M,
Araip.TYV7G, Araip.C5R26, Araip.D8S2H, Araip.9A8Z1, Araip.I3X9J, Araip.QL8WJ, Araip.83SA7, Araip.5740X, Araip.A7X15, Araip.CPD6U, Araip.4G5MQ, Araip.38345, Araip.84LVD, Araip.E8C38, Araip.UV71X, Araip.IY75V, Araip.CEI14, Araip.031VP, Araip.Q75IR, Araip.HX3J5, Araip.XA61K, Araip.FWB5T, Araip.I3KYM, Araip.GPL58, Araip.E7J8H,
Araip.Z5C07, Araip.D59WV, Araip.I7HHE, Araip.1M8MW, Araip.QZ6EH, Araip.TGU04, Araip.0CT43, Araip.V205R, Araip.7K5MF, Araip.Q3GPM, Araip.Q421U, Araip.1Y2CP, Araip.LC2PG, Araip.T6R33, Araip.0FU6X, Araip.L6IES, Araip.J027S, Araip.S49NH, Araip.08X57, Araip.F6ZQ7, Araip.Q5G46, Araip.FW8RP, Araip.92L0C, Araip.29THL, Araip.2WN3K,
Araip.01M9M, Araip.304AV, Araip.HX4H1, Araip.0N4BX, Araip.9T0JL, Araip.UNH79, Araip.KYH6P, Araip.B7SPM, Araip.X98AS, Araip.BHS1W, Araip.WT04J, Araip.DK0GB, Araip.I8DM7, Araip.H1N2A, Araip.9T0HK, Araip.BRU1D, Araip.7L5BF, Araip.W3YCH, Araip.8K7GD, Araip.2D19T, Araip.R1QSY, Araip.AQ4IP, Araip.P9ZZ7, Araip.NV0Q4, Araip.76MDQ,
Araip.149YW, Araip.5B7HX, Araip.Y12AR, Araip.KHT5L, Araip.32BSU, Araip.35C4F, Araip.N9Z9B, Araip.PB2Q2, Araip.YYY95, Araip.G87X2, Araip.5N6XF, Araip.ILR3X, Araip.J6UW3, Araip.691NU, Araip.P8XPQ, Araip.J993Y, Araip.L6J1P, Araip.R6IAT, Araip.FYN1T, Araip.I5203, Araip.WB2RE, Araip.KX6CX, Araip.JYQ4Z, Araip.08SA1, Araip.BT0Z2,
Araip.F4VJI, Araip.HWS98, Araip.94ZN6, Araip.XT7ML, Araip.P03BP, Araip.NB2RR, Araip.PFH2D, Araip.JE8NB, Araip.EI0LF, Araip.PYI63, Araip.W4SPX, Araip.W06UN, Araip.8H2EK, Araip.Z3TQK, Araip.I3IDN, Araip.653FM, Araip.2K3YY, Araip.E5JM8, Araip.W6UPY, Araip.T9IJB, Araip.JTT1E, Araip.SP3D3, Araip.6L8N8, Araip.K7S8X, Araip.Y2JZW,
Araip.KN052, Araip.VTP32, Araip.7I42N, Araip.PK9XV, Araip.9I52R, Araip.4MS44, Araip.929NY, Araip.3IZ65, Araip.WX578, Araip.CH8XD, Araip.8C6BV, Araip.707PD, Araip.F6CCL, Araip.JL15P, Araip.D43UQ, Araip.T0VLA, Araip.2CJ7I, Araip.5X6TM, Araip.13EJX, Araip.Q25FI, Araip.6N5UI, Araip.J25TU, Araip.R7AGS, Araip.LL9X6, Araip.C4VS6,
Araip.R99K0, Araip.43JGJ, Araip.ZRC2B, Araip.3U0RL, Araip.D9TAI, Araip.T5SG5, Araip.CMI3L, Araip.WDM3F, Araip.EG4U9, Araip.7UA6C, Araip.TW39W, Araip.ZQP83, Araip.XH5KW, Araip.QK1BG, Araip.TYP1U, Araip.P6EKB, Araip.G9XMB, Araip.QB51J, Araip.82WCU, Araip.MDC0V, Araip.GIK38, Araip.U1HLB, Araip.FW7GM, Araip.QS20R, Araip.V0W6T,
Araip.A48AA, Araip.H4HC9, Araip.3K5JA, Araip.P26T8, Araip.77M6Y, Araip.VZ71W, Araip.K8YAU, Araip.Q7WA8, Araip.83CVJ
